# Predicted complex CCL22-DPP8-KDM4A
Organism: Homo sapiens
Complex Portal accession: CPX-18645

Components:
1. CCL22 (C-C motif chemokine 22, UniProt O00626)
2. KDM4A (Lysine-specific demethylase 4A, UniProt O75164)
3. DPP8 (Dipeptidyl peptidase 8, UniProt Q6V1X1)

hu.MAP: huMAP3_06176.1
Evidence: machine learning method evidence used in automatic assertion (ECO:0008004)